# Fatty acid biosynthesis - Paenibacillus riograndensis
KEGG pathway pri00061
Organism: Paenibacillus riograndensis (Prokaryotes > Bacteria > Bacilli > Paenibacillus)
Derived from the reference map by orthology, which does not show that the pathway is active here.
Class: Metabolism > Lipid metabolism

[Fatty acid biosynthesis, elongation (module M00083, complete in this genome)]
1. Acetyl-[acyl-carrier protein] + Malonyl-[acyl-carrier protein] => Acetoacetyl-[acp]. Acetyl-[acyl-carrier protein] + Malonyl-[acyl-carrier protein] <=> Acetoacetyl-[acp] + CO2 + Acyl-carrier protein (R04355, EC 2.3.1.179). Catalysed by 3-oxoacyl-[acyl-carrier-protein] synthase II: fabF1 (PRIO_3077), fabF3 (PRIO_3163).
2. Acetoacetyl-[acp] <=> (3R)-3-Hydroxybutanoyl-[acyl-carrier protein]. (3R)-3-Hydroxybutanoyl-[acyl-carrier protein] + NADP+ <=> Acetoacetyl-[acp] + NADPH + H+ (R04533, EC 1.1.1.100). Catalysed by 3-oxoacyl-[acyl-carrier protein] reductase: fabG5 (PRIO_6677).
3. (3R)-3-Hydroxybutanoyl-[acyl-carrier protein] <=> But-2-enoyl-[acyl-carrier protein]. (3R)-3-Hydroxybutanoyl-[acyl-carrier protein] <=> But-2-enoyl-[acyl-carrier protein] + H2O (R04428, EC 4.2.1.59). Catalysed by 3-hydroxyacyl-[acyl-carrier-protein] dehydratase: fabZ (PRIO_2259), PRIO_6303.
4. But-2-enoyl-[acyl-carrier protein] <=> Butyryl-[acp]. Butyryl-[acp] + NAD+ <=> But-2-enoyl-[acyl-carrier protein] + NADH + H+ (R04429, EC 1.3.1.9). Catalysed by enoyl-[acyl-carrier protein] reductase / trans-2-enoyl-CoA reductase (NAD+): PRIO_5321.
5. Butyryl-[acp] + Malonyl-[acyl-carrier protein] => 3-Oxohexanoyl-[acp]. Butyryl-[acp] + Malonyl-[acyl-carrier protein] <=> 3-Oxohexanoyl-[acp] + CO2 + Acyl-carrier protein (R04952, EC 2.3.1.179). Catalysed by 3-oxoacyl-[acyl-carrier-protein] synthase II: fabF1, fabF3.
6. 3-Oxohexanoyl-[acp] <=> (3R)-3-Hydroxyhexanoyl-[acyl-carrier protein]. (3R)-3-Hydroxyhexanoyl-[acyl-carrier protein] + NADP+ <=> 3-Oxohexanoyl-[acp] + NADPH + H+ (R04953, EC 1.1.1.100). Catalysed by 3-oxoacyl-[acyl-carrier protein] reductase: fabG5.
7. (3R)-3-Hydroxyhexanoyl-[acyl-carrier protein] <=> trans-Hex-2-enoyl-[acp]. (3R)-3-Hydroxyhexanoyl-[acyl-carrier protein] <=> trans-Hex-2-enoyl-[acp] + H2O (R04954, EC 4.2.1.59). Catalysed by 3-hydroxyacyl-[acyl-carrier-protein] dehydratase: fabZ, PRIO_6303.
8. trans-Hex-2-enoyl-[acp] <=> Hexanoyl-[acp]. Hexanoyl-[acp] + NAD+ <=> trans-Hex-2-enoyl-[acp] + NADH + H+ (R04955, EC 1.3.1.9). Catalysed by enoyl-[acyl-carrier protein] reductase / trans-2-enoyl-CoA reductase (NAD+): PRIO_5321.
9. Hexanoyl-[acp] + Malonyl-[acyl-carrier protein] => 3-Oxooctanoyl-[acp]. Hexanoyl-[acp] + Malonyl-[acyl-carrier protein] <=> 3-Oxooctanoyl-[acp] + CO2 + Acyl-carrier protein (R04957, EC 2.3.1.179). Catalysed by 3-oxoacyl-[acyl-carrier-protein] synthase II: fabF1, fabF3.
10. 3-Oxooctanoyl-[acp] <=> (3R)-3-Hydroxyoctanoyl-[acyl-carrier protein]. (3R)-3-Hydroxyoctanoyl-[acyl-carrier protein] + NADP+ <=> 3-Oxooctanoyl-[acp] + NADPH + H+ (R04536, EC 1.1.1.100). Catalysed by 3-oxoacyl-[acyl-carrier protein] reductase: fabG5.
11. (3R)-3-Hydroxyoctanoyl-[acyl-carrier protein] <=> trans-Oct-2-enoyl-[acp]. (3R)-3-Hydroxyoctanoyl-[acyl-carrier protein] <=> trans-Oct-2-enoyl-[acp] + H2O (R04537, EC 4.2.1.59). Catalysed by 3-hydroxyacyl-[acyl-carrier-protein] dehydratase: fabZ, PRIO_6303.
12. trans-Oct-2-enoyl-[acp] <=> Octanoyl-[acp]. Octanoyl-[acp] + NAD+ <=> trans-Oct-2-enoyl-[acp] + NADH + H+ (R04958, EC 1.3.1.9). Catalysed by enoyl-[acyl-carrier protein] reductase / trans-2-enoyl-CoA reductase (NAD+): PRIO_5321.
13. Octanoyl-[acp] + Malonyl-[acyl-carrier protein] => 3-Oxodecanoyl-[acp]. Octanoyl-[acp] + Malonyl-[acyl-carrier protein] <=> 3-Oxodecanoyl-[acp] + CO2 + Acyl-carrier protein (R04960, EC 2.3.1.179). Catalysed by 3-oxoacyl-[acyl-carrier-protein] synthase II: fabF1, fabF3.
14. 3-Oxodecanoyl-[acp] <=> (3R)-3-Hydroxydecanoyl-[acyl-carrier protein]. (3R)-3-Hydroxydecanoyl-[acyl-carrier protein] + NADP+ <=> 3-Oxodecanoyl-[acp] + NADPH (R04534, EC 1.1.1.100). Catalysed by 3-oxoacyl-[acyl-carrier protein] reductase: fabG5.
15. (3R)-3-Hydroxydecanoyl-[acyl-carrier protein] <=> trans-Dec-2-enoyl-[acp]. (3R)-3-Hydroxydecanoyl-[acyl-carrier protein] <=> trans-Dec-2-enoyl-[acp] + H2O (R04535, EC 4.2.1.59). Catalysed by 3-hydroxyacyl-[acyl-carrier-protein] dehydratase: fabZ, PRIO_6303.
16. trans-Dec-2-enoyl-[acp] <=> Decanoyl-[acp]. Decanoyl-[acp] + NAD+ <=> trans-Dec-2-enoyl-[acp] + NADH + H+ (R04961, EC 1.3.1.9). Catalysed by enoyl-[acyl-carrier protein] reductase / trans-2-enoyl-CoA reductase (NAD+): PRIO_5321.
17. Decanoyl-[acp] + Malonyl-[acyl-carrier protein] => 3-Oxododecanoyl-[acp]. Decanoyl-[acp] + Malonyl-[acyl-carrier protein] <=> 3-Oxododecanoyl-[acp] + CO2 + Acyl-carrier protein (R04963, EC 2.3.1.179). Catalysed by 3-oxoacyl-[acyl-carrier-protein] synthase II: fabF1, fabF3.
18. 3-Oxododecanoyl-[acp] <=> (3R)-3-Hydroxydodecanoyl-[acyl-carrier protein]. (3R)-3-Hydroxydodecanoyl-[acyl-carrier protein] + NADP+ <=> 3-Oxododecanoyl-[acp] + NADPH + H+ (R04964, EC 1.1.1.100). Catalysed by 3-oxoacyl-[acyl-carrier protein] reductase: fabG5.
19. (3R)-3-Hydroxydodecanoyl-[acyl-carrier protein] <=> trans-Dodec-2-enoyl-[acp]. (3R)-3-Hydroxydodecanoyl-[acyl-carrier protein] <=> trans-Dodec-2-enoyl-[acp] + H2O (R04965, EC 4.2.1.59). Catalysed by 3-hydroxyacyl-[acyl-carrier-protein] dehydratase: fabZ, PRIO_6303.
20. trans-Dodec-2-enoyl-[acp] <=> Dodecanoyl-[acyl-carrier protein]. Dodecanoyl-[acyl-carrier protein] + NAD+ <=> trans-Dodec-2-enoyl-[acp] + NADH + H+ (R04724, EC 1.3.1.9). Catalysed by enoyl-[acyl-carrier protein] reductase / trans-2-enoyl-CoA reductase (NAD+): PRIO_5321.
21. Dodecanoyl-[acyl-carrier protein] + Malonyl-[acyl-carrier protein] => 3-Oxotetradecanoyl-[acp]. Dodecanoyl-[acyl-carrier protein] + Malonyl-[acyl-carrier protein] <=> 3-Oxotetradecanoyl-[acp] + CO2 + Acyl-carrier protein (R04726, EC 2.3.1.179). Catalysed by 3-oxoacyl-[acyl-carrier-protein] synthase II: fabF1, fabF3.
22. 3-Oxotetradecanoyl-[acp] <=> (3R)-3-Hydroxytetradecanoyl-[acyl-carrier protein]. (3R)-3-Hydroxytetradecanoyl-[acyl-carrier protein] + NADP+ <=> 3-Oxotetradecanoyl-[acp] + NADPH + H+ (R04566, EC 1.1.1.100). Catalysed by 3-oxoacyl-[acyl-carrier protein] reductase: fabG5.
23. (3R)-3-Hydroxytetradecanoyl-[acyl-carrier protein] <=> trans-Tetradec-2-enoyl-[acp]. (3R)-3-Hydroxytetradecanoyl-[acyl-carrier protein] <=> trans-Tetradec-2-enoyl-[acp] + H2O (R04568, EC 4.2.1.59). Catalysed by 3-hydroxyacyl-[acyl-carrier-protein] dehydratase: fabZ, PRIO_6303.
24. trans-Tetradec-2-enoyl-[acp] <=> Tetradecanoyl-[acp]. Tetradecanoyl-[acp] + NAD+ <=> trans-Tetradec-2-enoyl-[acp] + NADH + H+ (R04966, EC 1.3.1.9). Catalysed by enoyl-[acyl-carrier protein] reductase / trans-2-enoyl-CoA reductase (NAD+): PRIO_5321.
25. Tetradecanoyl-[acp] + Malonyl-[acyl-carrier protein] => 3-Oxohexadecanoyl-[acp]. Tetradecanoyl-[acp] + Malonyl-[acyl-carrier protein] <=> 3-Oxohexadecanoyl-[acp] + CO2 + Acyl-carrier protein (R04968, EC 2.3.1.179). Catalysed by 3-oxoacyl-[acyl-carrier-protein] synthase II: fabF1, fabF3.
26. 3-Oxohexadecanoyl-[acp] <=> (3R)-3-Hydroxypalmitoyl-[acyl-carrier protein]. (3R)-3-Hydroxypalmitoyl-[acyl-carrier protein] + NADP+ <=> 3-Oxohexadecanoyl-[acp] + NADPH + H+ (R04543, EC 1.1.1.100). Catalysed by 3-oxoacyl-[acyl-carrier protein] reductase: fabG5.
27. (3R)-3-Hydroxypalmitoyl-[acyl-carrier protein] <=> trans-Hexadec-2-enoyl-[acp]. (3R)-3-Hydroxypalmitoyl-[acyl-carrier protein] <=> trans-Hexadec-2-enoyl-[acp] + H2O (R04544, EC 4.2.1.59). Catalysed by 3-hydroxyacyl-[acyl-carrier-protein] dehydratase: fabZ, PRIO_6303.
28. trans-Hexadec-2-enoyl-[acp] <=> Hexadecanoyl-[acp]. Hexadecanoyl-[acp] + NAD+ <=> trans-Hexadec-2-enoyl-[acp] + NADH + H+ (R04969, EC 1.3.1.9). Catalysed by enoyl-[acyl-carrier protein] reductase / trans-2-enoyl-CoA reductase (NAD+): PRIO_5321.

[Fatty acid biosynthesis, initiation (module M00082, partly present)]
1. Acetyl-CoA <=> Malonyl-CoA. ATP + Acetyl-CoA + HCO3- <=> ADP + Orthophosphate + Malonyl-CoA (R00742, EC 6.4.1.2). Catalysed by acetyl-CoA carboxylase, biotin carboxylase subunit: accC1 (PRIO_4679); acetyl-CoA carboxylase carboxyl transferase subunit alpha: accA (PRIO_2338); acetyl-CoA carboxylase carboxyl transferase subunit beta: accD (PRIO_2337); acetyl-CoA carboxylase biotin carboxyl carrier protein: PRIO_4680.
2. Malonyl-CoA => Malonyl-[acyl-carrier protein]. Malonyl-CoA + Acyl-carrier protein <=> CoA + Malonyl-[acyl-carrier protein] (R01626, EC 2.3.1.39). Catalysed by [acyl-carrier-protein] S-malonyltransferase: PRIO_1753.
3. From the substrate of step 1: Acetyl-CoA => Acetyl-[acyl-carrier protein]. Reaction R01624. No gene is listed for this step.
4. Acetyl-[acyl-carrier protein] + Malonyl-[acyl-carrier protein] => Acetoacetyl-[acp]. Reaction R04355 (fabF1, fabF3), as in step 1 of module M00083.

[Further reactions]
Acyl-[acyl-carrier protein] + Malonyl-[acyl-carrier protein] => 3-Oxoacyl-[acyl-carrier protein]. Acyl-[acyl-carrier protein] + Malonyl-[acyl-carrier protein] <=> 3-Oxoacyl-[acyl-carrier protein] + CO2 + Acyl-carrier protein (R02768, EC 2.3.1.179). Catalysed by 3-oxoacyl-[acyl-carrier-protein] synthase II: fabF1, fabF3.
3-Oxoacyl-[acyl-carrier protein] <=> (3R)-3-Hydroxyacyl-[acyl-carrier protein]. (3R)-3-Hydroxyacyl-[acyl-carrier protein] + NADP+ <=> 3-Oxoacyl-[acyl-carrier protein] + NADPH + H+ (R02767, EC 1.1.1.100). Catalysed by 3-oxoacyl-[acyl-carrier protein] reductase: fabG5.
(3R)-3-Hydroxyacyl-[acyl-carrier protein] <=> trans-2,3-Dehydroacyl-[acyl-carrier protein]. (3R)-3-Hydroxyacyl-[acyl-carrier protein] <=> trans-2,3-Dehydroacyl-[acyl-carrier protein] + H2O (R10208, EC 4.2.1.59). Catalysed by 3-hydroxyacyl-[acyl-carrier-protein] dehydratase: fabZ, PRIO_6303.
trans-2,3-Dehydroacyl-[acyl-carrier protein] <=> Acyl-[acyl-carrier protein]. Acyl-[acyl-carrier protein] + NAD+ <=> trans-2,3-Dehydroacyl-[acyl-carrier protein] + NADH + H+ (R01403, EC 1.3.1.9). Catalysed by enoyl-[acyl-carrier protein] reductase / trans-2-enoyl-CoA reductase (NAD+): PRIO_5321.
Hexadecanoyl-[acp] + Malonyl-[acyl-carrier protein] => 3-Oxostearoyl-[acp]. Hexadecanoyl-[acp] + Malonyl-[acyl-carrier protein] <=> 3-Oxostearoyl-[acp] + Acyl-carrier protein + CO2 (R07762, EC 2.3.1.179). Catalysed by 3-oxoacyl-[acyl-carrier-protein] synthase II: fabF1, fabF3.
3-Oxostearoyl-[acp] <=> (3R)-3-Hydroxyoctadecanoyl-[acyl-carrier protein]. 3-Oxostearoyl-[acp] + NADPH + H+ <=> (3R)-3-Hydroxyoctadecanoyl-[acyl-carrier protein] + NADP+ (R07763, EC 1.1.1.100). Catalysed by 3-oxoacyl-[acyl-carrier protein] reductase: fabG5.
(3R)-3-Hydroxyoctadecanoyl-[acyl-carrier protein] <=> (2E)-Octadecenoyl-[acp]. (3R)-3-Hydroxyoctadecanoyl-[acyl-carrier protein] <=> (2E)-Octadecenoyl-[acp] + H2O (R07764, EC 2.3.1.-, 4.2.1.-). Catalysed by 3-hydroxyacyl-[acyl-carrier-protein] dehydratase: fabZ, PRIO_6303.

[Modules complete in this genome]
Fatty acid biosynthesis, elongation (M00083)
